Gut microbiome atlas model msp_0548: Arginine and proline metabolism
Organism: unclassified Lachnospiraceae (metagenomic species pangenome msp_0548)
21 reactions.
The model file names no subsystems; reactions are grouped by the subsystem or pathway that their identifiers have in BiGG, VMH, KEGG or MetaCyc, so a group may be only a fragment of its pathway.

1. L-Arginine carboxy-lyase (rxn00405), EC 4.1.1.19
   L-Arginine + H+ → CO2 + Agmatine  (cytosol)

2. Agmatine iminohydrolase (rxn01029), EC 3.5.3.12
   H2O + Agmatine → NH3 + N-Carbamoylputrescine  (cytosol)

3. N-Carbamoylputrescine amidohydrolase (rxn00853), EC 3.5.1.53
   H2O + 2 H+ + N-Carbamoylputrescine → CO2 + NH3 + Putrescine  (cytosol)

4. Acetyl-CoA:alkane-alpha,omega-diamine N-acetyltransferase (rxn00855), EC 2.3.1.57
   Acetyl-CoA + Putrescine → CoA + H+ + N-Acetylputrescine  (cytosol)

5. L-Proline:NAD+ 5-oxidoreductase (rxn00929), EC 1.5.1.2
   NAD + L-Proline ⇌ NADH + H+ + 1-Pyrroline-5-carboxylate  (cytosol)

6. L-Proline:NADP+ 5-oxidoreductase (rxn00931), EC 1.5.1.2
   NADP + L-Proline ⇌ NADPH + H+ + 1-Pyrroline-5-carboxylate  (cytosol)

7. L-Histidine:4-aminobutanoate ligase (AMP-forming) (rxn01463), EC 6.3.2.11
   ATP + L-Histidine + GABA → PPi + AMP + Homocarnosine  (cytosol)

8. N2-Acetyl-L-ornithine:2-oxoglutarate aminotransferase (rxn01637), EC 2.6.1.11
   2-Oxoglutarate + N-Acetylornithine ⇌ L-Glutamate + 2-Acetamido-5-oxopentanoate  (cytosol)

9. ATP:L-glutamate 5-phosphotransferase (rxn00179), EC 2.7.2.11
   ATP + L-Glutamate + H+ ⇌ ADP + L-Glutamyl 5-phosphate  (cytosol)

10. L-Glutamate-5-semialdehyde:NADP+ 5-oxidoreductase (phosphorylationg) (rxn02373), EC 1.2.1.41
   NADP + Phosphate + L-Glutamate5-semialdehyde ⇌ NADPH + L-Glutamyl 5-phosphate  (cytosol)

11. Acetyl-CoA:L-glutamate N-acetyltransferase (rxn00192), EC 2.3.1.1
   Acetyl-CoA + L-Glutamate → CoA + H+ + N-Acetyl-L-glutamate  (cytosol)

12. N2-Acetyl-L-ornithine:L-glutamate N-acetyltransferase (rxn01636), EC 2.3.1.35
   L-Glutamate + N-Acetylornithine ⇌ Ornithine + N-Acetyl-L-glutamate  (cytosol)

13. L-Ornithine carboxy-lyase (rxn00470), EC 4.1.1.17
   Ornithine + H+ → CO2 + Putrescine  (cytosol)

14. Carbamoyl-phosphate:L-ornithine carbamoyltransferase (rxn01019), EC 2.1.3.3
   Ornithine + Carbamoylphosphate → Phosphate + 2 H+ + Citrulline  (cytosol)

15. L-Arginine,NADPH:oxygen oxidoreductase (nitric-oxide-forming) (rxn14058), EC 1.14.13.39
   3 NADPH + 4 O2 + 2 L-Arginine + 3 H+ ⇌ 4 H2O + 3 NADP + 2 Citrulline + 2 NO  (cytosol)

16. ATP:N-acetyl-L-glutamate 5-phosphotransferase (rxn01917), EC 2.7.2.8
   ATP + H+ + N-Acetyl-L-glutamate ⇌ ADP + n-acetylglutamyl-phosphate  (cytosol)

17. N-Acetyl-L-glutamate-5-semialdehyde:NADP+ 5-oxidoreductase (rxn02465), EC 1.2.1.38
   NADP + Phosphate + 2-Acetamido-5-oxopentanoate ⇌ NADPH + n-acetylglutamyl-phosphate  (cytosol)

18. Creatinine iminohydrolase (rxn02090), EC 3.5.4.21
   H2O + H+ + Creatinine → NH3 + N-Methylhydantoin  (cytosol)

19. trans-4-Hydroxy-L-proline:NAD+ 5-oxidoreductase (rxn02356), EC 1.5.1.2, 1.5.1.12
   NAD + trans-4-Hydroxy-L-proline ⇌ NADH + H+ + 3-Hydroxy-L-1-pyrroline-5-carboxylate  (cytosol)

20. trans-4-Hydroxy-L-proline:NADP+ 5-oxidoreductase (rxn02358), EC 1.5.1.2, 1.5.1.12
   NADP + trans-4-Hydroxy-L-proline ⇌ NADPH + H+ + 3-Hydroxy-L-1-pyrroline-5-carboxylate  (cytosol)

21. carbamoyl-phosphate:N2-acetyl-L-ornithine carbamoyltransferase (rxn05012), EC 2.1.3.9
   Carbamoylphosphate + N-Acetylornithine → Phosphate + 2 H+ + N-Acetyl-L-citrulline  (cytosol)